Organism: Microstroma glucosiphilum. Proteins placed by automatic annotation (unreviewed entries).

Member: lycopene beta-cyclase (EC 5.5.1.19); 15-cis-phytoene synthase (EC 2.5.1.32). Genes: BCV69DRAFT_251316 (A0A316U1J9)
  gamma-carotene = all-trans-beta-carotene [RHEA:32239]
  all-trans-lycopene = gamma-carotene [RHEA:32219]
  2 (2E,6E,10E)-geranylgeranyl diphosphate = 15-cis-phytoene + 2 diphosphate [RHEA:34475]

Pathway: beta-carotene biosynthesis (carotenoid biosynthesis) in Microstroma glucosiphilum.
